Organism: Triticum aestivum
Source: MapMan bin assignment (PLAZA 5.0)

Genes assigned to this bin (3):
- LOC123087560 (pantoate--beta-alanine ligase)
- LOC123123868 (pantoate--beta-alanine ligase)
- TraesCS5B03G1331600

MapMan bin: Coenzyme metabolism > coenzyme A biosynthesis > pantothenate biosynthesis > pantoate:beta-alanine ligase
Identifier: 7.4.1.2
Parent bin: Coenzyme metabolism > coenzyme A biosynthesis > pantothenate biosynthesis
